Fatty acid metabolism in Chionoecetes opilio

Class: Lipid metabolism. Proteins placed by automatic annotation (unreviewed entries).

Other members. Genes: TMEM189_1 (GWK47_029981, A0A8J5CR89), TMEM189_0 (GWK47_029980, A0A8J5D4Y2)
